Pathway: Carbon fixation pathways in prokaryotes - Picrophilus oshimae
KEGG pathway pto00720
Organism: Picrophilus oshimae (Prokaryotes > Archaea > Thermoplasmatota > Picrophilus)
Derived from the reference map by orthology, which does not show that the pathway is active here.
Class: Metabolism > Energy metabolism

Reductive citrate cycle (Arnon-Buchanan cycle) (module M00173, partly present):
1) Acetyl-CoA => Pyruvate. 2 Reduced ferredoxin + Acetyl-CoA + CO2 + 2 H+ <=> 2 Oxidized ferredoxin + Pyruvate + CoA (R01196, EC 1.2.7.11). Catalysed by 2-oxoglutarate/2-oxoacid ferredoxin oxidoreductase subunit alpha: PTO1000, PTO1360; 2-oxoglutarate/2-oxoacid ferredoxin oxidoreductase subunit beta: PTO0999, PTO1361.
2) Pyruvate => Phosphoenolpyruvate. ATP + Pyruvate + H2O <=> AMP + Phosphoenolpyruvate + Orthophosphate (R00199, EC 2.7.9.2). Catalysed by pyruvate, water dikinase: PTO1519.
3) Phosphoenolpyruvate => Oxaloacetate. Orthophosphate + Oxaloacetate <=> H2O + Phosphoenolpyruvate + CO2 (R00345, EC 4.1.1.31). Catalysed by phosphoenolpyruvate carboxylase: PTO0964.
4) Oxaloacetate => (S)-Malate. (S)-Malate + NAD+ <=> Oxaloacetate + NADH + H+ (R00342, EC 1.1.1.37). Catalysed by malate dehydrogenase: PTO0994.
5) (S)-Malate <=> Fumarate. (S)-Malate <=> Fumarate + H2O (R01082, EC 4.2.1.2). Catalysed by fumarate hydratase, class II: PTO0427.
6) Fumarate <=> Succinate. Quinone + Succinate <=> Hydroquinone + Fumarate (R02164, EC 1.3.5.1). Catalysed by succinate dehydrogenase flavoprotein subunit: PTO0995; succinate dehydrogenase iron-sulfur subunit: PTO0996; succinate dehydrogenase cytochrome b subunit: PTO0997; succinate dehydrogenase subunit D: PTO0998.
7) Succinate => Succinyl-CoA. ATP + Succinate + CoA <=> ADP + Orthophosphate + Succinyl-CoA (R00405, EC 6.2.1.5). Catalysed by succinyl-CoA synthetase alpha subunit: PTO1002; succinyl-CoA synthetase beta subunit: PTO1003.
8) Succinyl-CoA => 2-Oxoglutarate. 2 Reduced ferredoxin + Succinyl-CoA + CO2 + 2 H+ <=> 2 Oxidized ferredoxin + 2-Oxoglutarate + CoA (R01197, EC 1.2.7.11, 1.2.7.3). Catalysed by 2-oxoglutarate/2-oxoacid ferredoxin oxidoreductase subunit alpha: PTO1000, PTO1360; 2-oxoglutarate/2-oxoacid ferredoxin oxidoreductase subunit beta: PTO0999, PTO1361.
9) 2-Oxoglutarate => Isocitrate. Isocitrate + NADP+ <=> 2-Oxoglutarate + CO2 + NADPH + H+ (R00267, EC 1.1.1.42). Catalysed by isocitrate dehydrogenase: PTO0426, PTO0168.
10) Isocitrate => cis-Aconitate. Isocitrate <=> cis-Aconitate + H2O (R01900, EC 4.2.1.3). Catalysed by aconitate hydratase: PTO0935.
11) cis-Aconitate => Citrate. Citrate <=> cis-Aconitate + H2O (R01325, EC 4.2.1.3). Catalysed by aconitate hydratase: PTO0935.
12) Citrate => (3S)-Citryl-CoA. Reaction R01322. No gene is listed for this step.
13) (3S)-Citryl-CoA => Oxaloacetate + Acetyl-CoA. Reaction R00354. No gene is listed for this step.

Dicarboxylate-hydroxybutyrate cycle (module M00374, partly present):
1) Acetyl-CoA => Pyruvate. Reaction R01196 (PTO1000, PTO1360, PTO0999, PTO1361), as in step 1 of module M00173.
2) Pyruvate => Phosphoenolpyruvate. Reaction R00199 (PTO1519), as in step 2 of module M00173.
3) Phosphoenolpyruvate => Oxaloacetate. Reaction R00345 (PTO0964), as in step 3 of module M00173.
4) Oxaloacetate => (S)-Malate. Reaction R00342 (PTO0994), as in step 4 of module M00173.
5) (S)-Malate <=> Fumarate. Reaction R01082 (PTO0427), as in step 5 of module M00173.
6) Fumarate <=> Succinate. Reaction R02164 (PTO0995, PTO0996, PTO0997, PTO0998), as in step 6 of module M00173.
7) Succinate => Succinyl-CoA. Reaction R00405 (PTO1002, PTO1003), as in step 7 of module M00173.
8) Succinyl-CoA => Succinate semialdehyde. Reaction R09280. No gene is listed for this step.
9) Succinate semialdehyde => 4-Hydroxybutanoic acid. Reaction R09281. No gene is listed for this step.
10) 4-Hydroxybutanoic acid => 4-Hydroxybutyryl-CoA. Reaction R09279. No gene is listed for this step.
11) 4-Hydroxybutyryl-CoA => Crotonoyl-CoA. Reaction R10782. No gene is listed for this step.
12) Crotonoyl-CoA => (S)-3-Hydroxybutanoyl-CoA. (S)-3-Hydroxybutanoyl-CoA <=> Crotonoyl-CoA + H2O (R03026, EC 4.2.1.17). Catalysed by enoyl-CoA hydratase / 3-hydroxyacyl-CoA dehydrogenase: PTO1021.
13) (S)-3-Hydroxybutanoyl-CoA => Acetoacetyl-CoA. (S)-3-Hydroxybutanoyl-CoA + NAD+ <=> Acetoacetyl-CoA + NADH + H+ (R01975, EC 1.1.1.35). Catalysed by enoyl-CoA hydratase / 3-hydroxyacyl-CoA dehydrogenase: PTO1021.
14) Acetoacetyl-CoA => Acetyl-CoA. 2 Acetyl-CoA <=> CoA + Acetoacetyl-CoA (R00238, EC 2.3.1.9). Catalysed by acetyl-CoA C-acetyltransferase: PTO1188, PTO1505, PTO0383.

Further reactions:
Propenoyl-CoA => Propanoyl-CoA. Propanoyl-CoA + NADP+ <=> Propenoyl-CoA + NADPH + H+ (R00919, EC 1.3.1.84). Catalysed by acryloyl-coenzyme A reductase: PTO1151.
(R)-Methylmalonyl-CoA <=> Succinyl-CoA (R00833, EC 5.4.99.2). Catalysed by methylmalonyl-CoA mutase, N-terminal domain: PTO0269; methylmalonyl-CoA mutase, C-terminal domain: PTO0270.
Formate + Tetrahydrofolate => 10-Formyltetrahydrofolate. Tetrahydrofolate + Formate + ATP <=> ADP + Orthophosphate + 10-Formyltetrahydrofolate (R00943, EC 6.3.4.3). Catalysed by formate--tetrahydrofolate ligase: PTO1244.
10-Formyltetrahydrofolate => 5,10-Methenyltetrahydrofolate. 5,10-Methenyltetrahydrofolate + H2O <=> 10-Formyltetrahydrofolate + H+ (R01655, EC 3.5.4.9). Catalysed by methylenetetrahydrofolate dehydrogenase (NADP+) / methenyltetrahydrofolate cyclohydrolase: PTO1071.
5,10-Methenyltetrahydrofolate => 5,10-Methylenetetrahydrofolate. 5,10-Methylenetetrahydrofolate + NADP+ <=> 5,10-Methenyltetrahydrofolate + NADPH (R01220, EC 1.5.1.5). Catalysed by methylenetetrahydrofolate dehydrogenase (NADP+) / methenyltetrahydrofolate cyclohydrolase: PTO1071.
Acetate => Acetyl-CoA. ATP + Acetate + CoA <=> AMP + Diphosphate + Acetyl-CoA (R00235, EC 6.2.1.1). Catalysed by acetyl-CoA synthetase: PTO0631, PTO0283, PTO0502.
